Organism: Paludibacter jiangxiensis. Proteins placed by automatic annotation (unreviewed entries).

Sub-pathway: 2-dehydro-3-deoxy-D-gluconate from pectin
Step 1 of 5: pectinesterase (EC 3.1.1.11). Genes: PJIAN_1591 (A0A170YRE2), PJIAN_4210 (A0A171AG09)
  [(1->4)-alpha-D-galacturonosyl methyl ester](n) + n H2O = [(1->4)-alpha-D-galacturonosyl](n) + n methanol + n H(+) [RHEA:22380]
Step 4 of 5: 5-dehydro-4-deoxy-D-glucuronate isomerase (EC 5.3.1.17). Genes: kduI (PJIAN_1108, A0A170Y588)
  5-dehydro-4-deoxy-D-glucuronate = 3-deoxy-D-glycero-2,5-hexodiulosonate [RHEA:23896]

Pathway: pectin degradation (glycan metabolism) in Paludibacter jiangxiensis.
